Thiamine Metabolism in Aspergillus oryzae
Subsystem of pAo_draft (panAsp-GEM), a genome-scale metabolic model of Aspergillus oryzae. It holds 8 reactions and 4 genes.

- 5-amino-1-(5-phospho-D-ribosyl)imidazole → 4-amino-5-hydroxymethyl-2-methylpyrimidine in the cytoplasm. Thiamine biosynthesis protein (ThiC), no gene assigned.
- 4-amino-5-hydroxymethyl-2-methylpyrimidine + ATP → ADP + 4-amino-2-methyl-5-phosphomethylpyrimidine in the cytoplasm. Hydroxymethylpyrimidine kinase (EC 2.7.1.49), no gene assigned.
- 4-amino-2-methyl-5-phosphomethylpyrimidine + ATP → ADP + 4-amino-2-methyl-5-diphosphomethylpyrimidine in the cytoplasm. Phosphomethylpyrimidine kinase (EC 2.7.4.7), encoded by AO090011000563;AO090011000564;AO090011000561;AO090011000562.
- 4-amino-2-methyl-5-diphosphomethylpyrimidine + 4-methyl-5-(2-phosphonooxyethyl)thiazole → diphosphate + thiamin monophosphate in the cytoplasm. Hydroxyethylthiazole kinase (EC 2.5.1.3), encoded by AO090011000799.
- ATP + thiamin monophosphate ⇌ ADP + thiamin diphosphate in the cytoplasm. Thiamine-phosphate kinase (EC 2.7.4.16), no gene assigned.
- ATP + 5-(2-hydroxyethyl)-4-methylthiazole → ADP + 4-methyl-5-(2-phosphonooxyethyl)thiazole in the cytoplasm. Hydroxyethylthiazole kinase (EC 2.7.1.50), encoded by AO090011000799.
- ATP + thiamin → ADP + thiamin monophosphate in the cytoplasm. Thiamine kinase (EC 2.7.1.89), no gene assigned.
- ATP + thiamin → AMP + thiamin diphosphate in the cytoplasm. Thiamine pyrophosphokinase (EC 2.7.6.2), encoded by AO090012000697 or AO090026000733.

Genes: AO090011000563;AO090011000564;AO090011000561;AO090011000562, AO090011000799, AO090012000697, AO090026000733